Pentose phosphate pathway - Sulfurospirillum diekertiae SL2-1
KEGG pathway suls00030
Organism: Sulfurospirillum diekertiae SL2-1 (Prokaryotes > Bacteria > Campylobacterota > Sulfurospirillum)
The steps and any description are KEGG's general ones. This genome's genes are matched to them by orthology.
Class: Metabolism > Carbohydrate metabolism

Pentose phosphate pathway, non-oxidative phase, fructose-6P => ribose-5P (module M00007, complete in this genome)
1. D-Fructose 6-phosphate + D-Glyceraldehyde 3-phosphate <=> D-Erythrose 4-phosphate + D-Xylulose 5-phosphate (R01067, EC 2.2.1.1). Catalysed by transketolase: Sdiek1_2494.
2. D-Erythrose 4-phosphate + D-Fructose 6-phosphate <=> Sedoheptulose 7-phosphate + D-Glyceraldehyde 3-phosphate. Sedoheptulose 7-phosphate + D-Glyceraldehyde 3-phosphate <=> D-Erythrose 4-phosphate + D-Fructose 6-phosphate (R08575, EC 2.2.1.2). Catalysed by transaldolase: Sdiek1_0240.
3. Sedoheptulose 7-phosphate + D-Glyceraldehyde 3-phosphate <=> D-Ribose 5-phosphate + D-Xylulose 5-phosphate (R01641, EC 2.2.1.1). Catalysed by transketolase: Sdiek1_2494.
4. D-Xylulose 5-phosphate <=> D-Ribulose 5-phosphate. D-Ribulose 5-phosphate <=> D-Xylulose 5-phosphate (R01529, EC 5.1.3.1). Catalysed by ribulose-phosphate 3-epimerase: Sdiek1_2072.
5. D-Ribulose 5-phosphate <=> D-Ribose 5-phosphate. D-Ribose 5-phosphate <=> D-Ribulose 5-phosphate (R01056, EC 5.3.1.6). Catalysed by ribose 5-phosphate isomerase B: Sdiek1_1175.

Pentose phosphate pathway (Pentose phosphate cycle) (module M00004, partly present)
1. beta-D-Glucose 6-phosphate => D-Glucono-1,5-lactone 6-phosphate. Reaction R02736 or R10907. No gene is listed for this step.
2. D-Glucono-1,5-lactone 6-phosphate => 6-Phospho-D-gluconate. Reaction R02035. No gene is listed for this step.
3. 6-Phospho-D-gluconate => D-Ribulose 5-phosphate. Reaction R01528 or R10221. No gene is listed for this step.
4. D-Ribulose 5-phosphate <=> D-Xylulose 5-phosphate. Reaction R01529 (Sdiek1_2072), as in step 4 of module M00007.
5. From the product of step 3: D-Ribulose 5-phosphate <=> D-Ribose 5-phosphate. Reaction R01056 (Sdiek1_1175), as in step 5 of module M00007.
6. D-Ribose 5-phosphate + D-Xylulose 5-phosphate <=> Sedoheptulose 7-phosphate + D-Glyceraldehyde 3-phosphate. Reaction R01641 (Sdiek1_2494), as in step 3 of module M00007.
7. Sedoheptulose 7-phosphate + D-Glyceraldehyde 3-phosphate <=> D-Erythrose 4-phosphate + D-Fructose 6-phosphate. Reaction R08575 (Sdiek1_0240), as in step 2 of module M00007.
8. D-Erythrose 4-phosphate + D-Xylulose 5-phosphate <=> D-Fructose 6-phosphate + D-Glyceraldehyde 3-phosphate. Reaction R01067 (Sdiek1_2494), as in step 1 of module M00007.
9. D-Fructose 6-phosphate <=> alpha-D-Glucose 6-phosphate. alpha-D-Glucose 6-phosphate <=> D-Fructose 6-phosphate (R13199, EC 5.3.1.9). Catalysed by glucose-6-phosphate isomerase: Sdiek1_1463.
10. alpha-D-Glucose 6-phosphate <=> beta-D-Glucose 6-phosphate (R02739, EC 5.3.1.9). Catalysed by glucose-6-phosphate isomerase: Sdiek1_1463.

Further reactions
- D-Fructose 1,6-bisphosphate <=> D-Glyceraldehyde 3-phosphate. D-Fructose 1,6-bisphosphate <=> Glycerone phosphate + D-Glyceraldehyde 3-phosphate (R01068, EC 4.1.2.13). Catalysed by fructose-bisphosphate aldolase, class II: Sdiek1_1783.
- D-Ribose 5-phosphate <=> 5-Phospho-alpha-D-ribose 1-diphosphate. ATP + D-Ribose 5-phosphate <=> AMP + 5-Phospho-alpha-D-ribose 1-diphosphate (R01049, EC 2.7.6.1). Catalysed by ribose-phosphate pyrophosphokinase: Sdiek1_0356.
- D-Glyceraldehyde => D-Glycerate. D-Glyceraldehyde + H2O + Oxidized ferredoxin <=> D-Glycerate + H+ + Reduced ferredoxin (R08571, EC 1.2.7.5). Catalysed by aldehyde:ferredoxin oxidoreductase: Sdiek1_2203.
- D-Xylulose 5-phosphate => D-Glyceraldehyde 3-phosphate. D-Xylulose 5-phosphate + Orthophosphate <=> Acetyl phosphate + D-Glyceraldehyde 3-phosphate + H2O (R01621, EC 4.1.2.9). Catalysed by xylulose-5-phosphate/fructose-6-phosphate phosphoketolase: Sdiek1_0395.
- D-Fructose 1,6-bisphosphate => D-Fructose 6-phosphate. D-Fructose 1,6-bisphosphate + H2O <=> D-Fructose 6-phosphate + Orthophosphate (R00762, EC 3.1.3.11). Catalysed by fructose-1,6-bisphosphatase I: Sdiek1_0810.
- alpha-D-Glucose 6-phosphate <=> beta-D-Fructose 6-phosphate (R02740, EC 5.3.1.9). Catalysed by glucose-6-phosphate isomerase: Sdiek1_1463.
- alpha-D-Ribose 1-phosphate <=> D-Ribose 5-phosphate (R01057, EC 5.4.2.2). Catalysed by phosphomannomutase / phosphoglucomutase: Sdiek1_2307.

Modules complete in this genome
- PRPP biosynthesis, ribose-5P => PRPP (M00005)
- Pentose phosphate pathway, non-oxidative phase, fructose-6P => ribose-5P (M00007)
